A KEGG organism pathway
Organism: Leptonychotes weddellii (Weddell seal) (Eukaryotes > Animals > Mammals > Carnivora)
The steps and any description are KEGG's general ones. This genome's genes are matched to them by orthology.

## Reaction sequence 1
Step 1: 1-Phosphatidyl-D-myo-inositol => 1-Phosphatidyl-1D-myo-inositol 4-phosphate. ATP + 1-Phosphatidyl-D-myo-inositol <=> ADP + 1-Phosphatidyl-1D-myo-inositol 4-phosphate (R03361, EC 2.7.1.67). Catalysed by phosphatidylinositol 4-kinase type 2: PI4K2A (102742688), PI4K2B (102744672); phosphatidylinositol 4-kinase B: PI4KB (102739243).
Step 2: 1-Phosphatidyl-1D-myo-inositol 4-phosphate => 1-Phosphatidyl-D-myo-inositol 4,5-bisphosphate. ATP + 1-Phosphatidyl-1D-myo-inositol 4-phosphate <=> ADP + 1-Phosphatidyl-D-myo-inositol 4,5-bisphosphate (R03469, EC 2.7.1.68). Catalysed by 1-phosphatidylinositol-4-phosphate 5-kinase: PIP5K1A (102738444), PIP5K1B (102743669), PIP5K1C (102748683); phosphatidylinositol-4-phosphate 5-kinase-like protein 1: PIP5KL1 (102750187).
Step 3: 1-Phosphatidyl-D-myo-inositol 4,5-bisphosphate => D-myo-Inositol 1,4,5-trisphosphate. 1-Phosphatidyl-D-myo-inositol 4,5-bisphosphate + H2O <=> D-myo-Inositol 1,4,5-trisphosphate + 1,2-Diacyl-sn-glycerol (R03435, EC 3.1.4.11). Catalysed by phosphatidylinositol phospholipase C, gamma-1: PLCG1 (102727444); phosphatidylinositol phospholipase C, delta: PLCD3 (102733379), PLCD1 (102738258), PLCD4 (102750588); phosphatidylinositol phospholipase C, beta: PLCB1 (102736489), PLCB2 (102739019), PLCB3 (102750198), PLCB4 (102751213); phosphatidylinositol phospholipase C, epsilon: PLCE1 (102739383); phosphatidylinositol phospholipase C, zeta: PLCZ1 (102737552); phosphatidylinositol phospholipase C, eta: PLCH1 (102742155), 102742437.
Step 4: D-myo-Inositol 1,4,5-trisphosphate => 1D-myo-Inositol 1,3,4,5-tetrakisphosphate. ATP + D-myo-Inositol 1,4,5-trisphosphate <=> ADP + 1D-myo-Inositol 1,3,4,5-tetrakisphosphate (R03433, EC 2.7.1.127). Catalysed by 1D-myo-inositol-triphosphate 3-kinase: ITPKC (102744118), ITPKB (102745805), ITPKA (102749862).

## Reaction sequence 2
Step 1: 1D-myo-Inositol 1,3,4,5-tetrakisphosphate => 1D-myo-Inositol 1,3,4-trisphosphate. 1D-myo-Inositol 1,3,4,5-tetrakisphosphate + H2O <=> 1D-myo-Inositol 1,3,4-trisphosphate + Orthophosphate (R03430, EC 3.1.3.56). Catalysed by inositol polyphosphate 5-phosphatase INPP5A: INPP5A (102728965); inositol polyphosphate 5-phosphatase INPP5J/K: INPP5K (102740006), INPP5J (102740281).
Step 2: 1D-myo-Inositol 1,3,4-trisphosphate => D-myo-Inositol 3,4-bisphosphate. 1D-myo-Inositol 1,3,4-trisphosphate + H2O <=> D-myo-Inositol 3,4-bisphosphate + Orthophosphate (R03427, EC 3.1.3.57). Catalysed by inositol polyphosphate 1-phosphatase: INPP1 (102729470).
Step 3: D-myo-Inositol 3,4-bisphosphate => 1D-myo-Inositol 3-phosphate. D-myo-Inositol 3,4-bisphosphate + H2O <=> 1D-myo-Inositol 3-phosphate + Orthophosphate (R04372, EC 3.1.3.66). Catalysed by inositol polyphosphate-4-phosphatase: INPP4B (102730461).
Step 4: 1D-myo-Inositol 3-phosphate => myo-Inositol. 1D-myo-Inositol 3-phosphate + H2O <=> myo-Inositol + Orthophosphate (R01187, EC 3.1.3.25). Catalysed by myo-inositol-1(or 4)-monophosphatase: IMPA2 (102739353), IMPA1 (102742914).

## Reaction sequence 3 (genes listed for only part of it)
Step 1: 1D-myo-Inositol 1,3,4-trisphosphate => 1D-myo-Inositol 1,3,4,6-tetrakisphosphate. Reaction R03429. No gene is listed for this step.
Step 2: 1D-myo-Inositol 1,3,4,6-tetrakisphosphate => 1D-myo-Inositol 1,3,4,5,6-pentakisphosphate. ATP + 1D-myo-Inositol 1,3,4,6-tetrakisphosphate <=> ADP + 1D-myo-Inositol 1,3,4,5,6-pentakisphosphate (R03478, EC 2.7.1.140). Catalysed by inositol-polyphosphate multikinase: IPMK (102728664).
Step 3: 1D-myo-Inositol 1,3,4,5,6-pentakisphosphate => Phytic acid. Phytic acid + ADP <=> 1D-myo-Inositol 1,3,4,5,6-pentakisphosphate + ATP (R05202, EC 2.7.1.158). Catalysed by inositol-pentakisphosphate 2-kinase: IPPK (102736953), IPPK (115944008).

## Further reactions
- 1-Phosphatidyl-D-myo-inositol => Inositol 1-phosphate. 1-Phosphatidyl-D-myo-inositol + H2O <=> Inositol 1-phosphate + 1,2-Diacyl-sn-glycerol (R03332, EC 3.1.4.11). Catalysed by phosphatidylinositol phospholipase C, gamma-1: PLCG1; phosphatidylinositol phospholipase C, delta: PLCD3, PLCD1, PLCD4; phosphatidylinositol phospholipase C, beta: PLCB1, PLCB2, PLCB3, PLCB4; phosphatidylinositol phospholipase C, epsilon: PLCE1; phosphatidylinositol phospholipase C, zeta: PLCZ1; phosphatidylinositol phospholipase C, eta: PLCH1, 102742437.
- Inositol 1-phosphate => myo-Inositol. Inositol 1-phosphate + H2O <=> myo-Inositol + Orthophosphate (R01185, EC 3.1.3.25). Catalysed by myo-inositol-1(or 4)-monophosphatase: IMPA2, IMPA1.
- 3-Oxopropanoate => Acetyl-CoA. 3-Oxopropanoate + CoA + NAD+ <=> Acetyl-CoA + CO2 + NADH + H+ (R00705, EC 1.2.1.18, 1.2.1.27). Catalysed by malonate-semialdehyde dehydrogenase (acetylating) / methylmalonate-semialdehyde dehydrogenase: ALDH6A1 (102733156).
- 3-Oxopropanoate => Acetyl-CoA. 3-Oxopropanoate + CoA + NADP+ <=> Acetyl-CoA + CO2 + NADPH + H+ (R00706, EC 1.2.1.18). Catalysed by malonate-semialdehyde dehydrogenase (acetylating) / methylmalonate-semialdehyde dehydrogenase: ALDH6A1.
- Glycerone phosphate => D-Glyceraldehyde 3-phosphate. D-Glyceraldehyde 3-phosphate <=> Glycerone phosphate (R01015, EC 5.3.1.1). Catalysed by triosephosphate isomerase (TIM): TPI1 (102734188).
- myo-Inositol => D-Glucuronate. myo-Inositol + Oxygen <=> D-Glucuronate + H2O (R01184, EC 1.13.99.1). Catalysed by inositol oxygenase: MIOX (102750527).
- myo-Inositol => 1-Phosphatidyl-D-myo-inositol. CDP-diacylglycerol + myo-Inositol <=> CMP + 1-Phosphatidyl-D-myo-inositol (R01802, EC 2.7.8.11). Catalysed by CDP-diacylglycerol--inositol 3-phosphatidyltransferase: CDIPT (102732188).
- 1-Phosphatidyl-D-myo-inositol => 1-Phosphatidyl-1D-myo-inositol 3-phosphate. ATP + 1-Phosphatidyl-D-myo-inositol <=> ADP + 1-Phosphatidyl-1D-myo-inositol 3-phosphate (R03362, EC 2.7.1.137, 2.7.1.154). Catalysed by phosphatidylinositol 3-kinase: PIK3C3 (102740754); phosphatidylinositol-4-phosphate 3-kinase: PIK3C2B (102734244), PIK3C2G (102737251), PIK3C2A (102749488).
- 1-Phosphatidyl-1D-myo-inositol 3-phosphate => 1-Phosphatidyl-D-myo-inositol. 1-Phosphatidyl-1D-myo-inositol 3-phosphate + H2O <=> 1-Phosphatidyl-D-myo-inositol + Orthophosphate (R03363, EC 3.1.3.64, 3.1.3.67). Catalysed by myotubularin: MTM1 (102738148); phosphatidylinositol-3,4,5-trisphosphate 3-phosphatase and dual-specificity protein phosphatase PTEN: PTEN (102744825).
- Phosphatidylinositol-3,4,5-trisphosphate => 1-Phosphatidyl-D-myo-inositol 4,5-bisphosphate. Phosphatidylinositol-3,4,5-trisphosphate + H2O <=> 1-Phosphatidyl-D-myo-inositol 4,5-bisphosphate + Orthophosphate (R04513, EC 3.1.3.67). Catalysed by phosphatidylinositol-3,4,5-trisphosphate 3-phosphatase and dual-specificity protein phosphatase PTEN: PTEN.
- 1-Phosphatidyl-D-myo-inositol 4,5-bisphosphate => 1-Phosphatidyl-1D-myo-inositol 4-phosphate. 1-Phosphatidyl-D-myo-inositol 4,5-bisphosphate + H2O <=> 1-Phosphatidyl-1D-myo-inositol 4-phosphate + Orthophosphate (R04404, EC 3.1.3.36). Catalysed by inositol polyphosphate 5-phosphatase INPP5B/F: OCRL (102727957), INPP5B (102728867); inositol polyphosphate 5-phosphatase INPP5E: INPP5E (102745807); synaptojanin: SYNJ2 (102736692), SYNJ1 (102739713).
- 1-Phosphatidyl-1D-myo-inositol 4-phosphate => 1-Phosphatidyl-1D-myo-inositol 3,4-bisphosphate. ATP + 1-Phosphatidyl-1D-myo-inositol 4-phosphate <=> ADP + 1-Phosphatidyl-1D-myo-inositol 3,4-bisphosphate (R05795, EC 2.7.1.154). Catalysed by phosphatidylinositol-4-phosphate 3-kinase: PIK3C2B, PIK3C2G, PIK3C2A.
- 1-Phosphatidyl-1D-myo-inositol 3,4-bisphosphate => 1-Phosphatidyl-1D-myo-inositol 3-phosphate. 1-Phosphatidyl-1D-myo-inositol 3,4-bisphosphate + H2O <=> 1-Phosphatidyl-1D-myo-inositol 3-phosphate + Orthophosphate (R07299, EC 3.1.3.66). Catalysed by inositol polyphosphate-4-phosphatase: INPP4B.
- 1-Phosphatidyl-1D-myo-inositol 3-phosphate => 1-Phosphatidyl-1D-myo-inositol 3,5-bisphosphate. ATP + 1-Phosphatidyl-1D-myo-inositol 3-phosphate <=> ADP + 1-Phosphatidyl-1D-myo-inositol 3,5-bisphosphate (R05802, EC 2.7.1.150). Catalysed by 1-phosphatidylinositol-3-phosphate 5-kinase: PIKFYVE (102750326).
- 1-Phosphatidyl-1D-myo-inositol 3,5-bisphosphate => 1-Phosphatidyl-1D-myo-inositol 5-phosphate. 1-Phosphatidyl-1D-myo-inositol 3,5-bisphosphate + H2O <=> 1-Phosphatidyl-1D-myo-inositol 5-phosphate + Orthophosphate (R10928, EC 3.1.3.95). Catalysed by myotubularin: MTM1; myotubularin-related protein 1/2: MTMR1 (102737842), MTMR2 (102744841); myotubularin-related protein 3/4: MTMR3 (102727111), 102740561, MTMR4 (102748549); myotubularin-related protein 6/7/8: MTMR7 (102748588), MTMR6 (102750058); myotubularin-related protein 14: MTMR14 (102737501).
- 1-Phosphatidyl-1D-myo-inositol 5-phosphate => 1-Phosphatidyl-D-myo-inositol 4,5-bisphosphate. ATP + 1-Phosphatidyl-1D-myo-inositol 5-phosphate <=> ADP + 1-Phosphatidyl-D-myo-inositol 4,5-bisphosphate (R05803, EC 2.7.1.149). Catalysed by 1-phosphatidylinositol-5-phosphate 4-kinase: PIP4K2C (102728848), PIP4K2B (102734504).
- 1-Phosphatidyl-D-myo-inositol 4,5-bisphosphate => Phosphatidylinositol-3,4,5-trisphosphate. ATP + 1-Phosphatidyl-D-myo-inositol 4,5-bisphosphate <=> ADP + Phosphatidylinositol-3,4,5-trisphosphate (R04545, EC 2.7.1.153). Catalysed by phosphatidylinositol-4,5-bisphosphate 3-kinase catalytic subunit alpha/beta/delta: PIK3CB (102738988), PIK3CD (102743753), PIK3CA (102749194); phosphatidylinositol-4,5-bisphosphate 3-kinase catalytic subunit gamma: PIK3CG (102744111).
- Phosphatidylinositol-3,4,5-trisphosphate => 1-Phosphatidyl-1D-myo-inositol 3,4-bisphosphate. Phosphatidylinositol-3,4,5-trisphosphate + H2O <=> 1-Phosphatidyl-1D-myo-inositol 3,4-bisphosphate + Orthophosphate (R09827, EC 3.1.3.36, 3.1.3.86). Catalysed by inositol polyphosphate 5-phosphatase INPP5B/F: OCRL, INPP5B; phosphatidylinositol-3,4,5-trisphosphate 5-phosphatase 1: INPP5D (102740150); phosphatidylinositol-3,4,5-trisphosphate 5-phosphatase 2: INPPL1 (102732813); inositol polyphosphate 5-phosphatase INPP5E: INPP5E; synaptojanin: SYNJ2, SYNJ1.
- 1-Phosphatidyl-1D-myo-inositol 3,5-bisphosphate => 1-Phosphatidyl-1D-myo-inositol 3-phosphate. 1-Phosphatidyl-1D-myo-inositol 3,5-bisphosphate + H2O <=> 1-Phosphatidyl-1D-myo-inositol 3-phosphate + Orthophosphate (R12124, EC 3.1.3.-). Catalysed by phosphatidylinositol 3,5-bisphosphate 5-phosphatase: FIG4 (102734829).
- 1-Phosphatidyl-1D-myo-inositol 4-phosphate => 1-Phosphatidyl-D-myo-inositol. 1-Phosphatidyl-1D-myo-inositol 4-phosphate + H2O <=> 1-Phosphatidyl-D-myo-inositol + Orthophosphate (R11680, EC 3.1.3.-). Catalysed by phosphatidylinositol 4-phosphatase: SACM1L (102728649); phosphatidylinositol 4-phosphatase: INPP5F (102747679).
- D-myo-Inositol 1,4,5-trisphosphate => 1D-myo-Inositol 1,4-bisphosphate. D-myo-Inositol 1,4,5-trisphosphate + H2O <=> 1D-myo-Inositol 1,4-bisphosphate + Orthophosphate (R03394, EC 3.1.3.56). Catalysed by inositol polyphosphate 5-phosphatase INPP5A: INPP5A; inositol polyphosphate 5-phosphatase INPP5J/K: INPP5K, INPP5J.
- 1D-myo-Inositol 1,4-bisphosphate => myo-Inositol 4-phosphate. 1D-myo-Inositol 1,4-bisphosphate + H2O <=> myo-Inositol 4-phosphate + Orthophosphate (R03393, EC 3.1.3.57). Catalysed by inositol polyphosphate 1-phosphatase: INPP1.
- myo-Inositol 4-phosphate => myo-Inositol. myo-Inositol 4-phosphate + H2O <=> myo-Inositol + Orthophosphate (R01186, EC 3.1.3.25). Catalysed by myo-inositol-1(or 4)-monophosphatase: IMPA2, IMPA1.
- D-myo-Inositol 1,4,5-trisphosphate => 1D-myo-Inositol 1,4,5,6-tetrakisphosphate. ATP + D-myo-Inositol 1,4,5-trisphosphate <=> ADP + 1D-myo-Inositol 1,4,5,6-tetrakisphosphate (R05800, EC 2.7.1.151). Catalysed by inositol-polyphosphate multikinase: IPMK.
- 1D-myo-Inositol 1,4,5,6-tetrakisphosphate => 1D-myo-Inositol 1,3,4,5,6-pentakisphosphate. ATP + 1D-myo-Inositol 1,4,5,6-tetrakisphosphate <=> ADP + 1D-myo-Inositol 1,3,4,5,6-pentakisphosphate (R05801, EC 2.7.1.151). Catalysed by inositol-polyphosphate multikinase: IPMK.
- 1D-myo-Inositol 1,3,4,5-tetrakisphosphate => D-myo-Inositol 1,4,5-trisphosphate. 1D-myo-Inositol 1,3,4,5-tetrakisphosphate + H2O <=> D-myo-Inositol 1,4,5-trisphosphate + Orthophosphate (R03434, EC 3.1.3.62). Catalysed by multiple inositol-polyphosphate phosphatase / 2,3-bisphosphoglycerate 3-phosphatase: MINPP1 (102735694).
- Phytic acid => 1-Diphosinositol pentakisphosphate. ATP + Phytic acid <=> ADP + 1-Diphosinositol pentakisphosphate (R05799, EC 2.7.4.24). Catalysed by inositol-hexakisphosphate/diphosphoinositol-pentakisphosphate 1-kinase: PPIP5K1 (102738174), PPIP5K2 (102747129).
- 1-Diphosinositol pentakisphosphate => 1D-myo-Inositol 1,5-bis(diphosphate) 2,3,4,6-tetrakisphosphate. ATP + 1-Diphosinositol pentakisphosphate <=> ADP + 1D-myo-Inositol 1,5-bis(diphosphate) 2,3,4,6-tetrakisphosphate (R10548, EC 2.7.4.21). Catalysed by inositol-hexakisphosphate 5-kinase: IP6K2 (102739791), IP6K3 (102745322), IP6K1 (102748099).
- Phytic acid => 5-PP-InsP5. ATP + Phytic acid <=> ADP + 5-PP-InsP5 (R09087, EC 2.7.4.21). Catalysed by inositol-hexakisphosphate 5-kinase: IP6K2, IP6K3, IP6K1.
- 5-PP-InsP5 => 1D-myo-Inositol 1,5-bis(diphosphate) 2,3,4,6-tetrakisphosphate. ATP + 5-PP-InsP5 <=> ADP + 1D-myo-Inositol 1,5-bis(diphosphate) 2,3,4,6-tetrakisphosphate (R08964, EC 2.7.4.24). Catalysed by inositol-hexakisphosphate/diphosphoinositol-pentakisphosphate 1-kinase: PPIP5K1, PPIP5K2.
- D-myo-Inositol 1,3-bisphosphate => Inositol 1-phosphate. D-myo-Inositol 1,3-bisphosphate + H2O <=> Inositol 1-phosphate + Orthophosphate (R03330, EC 3.1.3.64). Catalysed by myotubularin: MTM1.
- D-Glucose 6-phosphate <=> 1D-myo-Inositol 3-phosphate (R07324, EC 5.5.1.4). Catalysed by myo-inositol-1-phosphate synthase: ISYNA1 (102747021).

This pathway is Inositol phosphate metabolism - Leptonychotes weddellii (Weddell seal).
KEGG pathway lww00562
Class: Metabolism > Carbohydrate metabolism

## Modules complete in this genome
- Inositol phosphate metabolism, PI=> PIP2 => Ins(1,4,5)P3 => Ins(1,3,4,5)P4 (M00130)
- Inositol phosphate metabolism, Ins(1,3,4,5)P4 => Ins(1,3,4)P3 => myo-inositol (M00131)
